L-proline biosynthesis in Microbacterium lacticum

Class: Amino-acid biosynthesis. Proteins placed by automatic annotation (unreviewed entries).

Sub-pathway: L-glutamate 5-semialdehyde from L-glutamate
Step 1 of 2: glutamate 5-kinase (EC 2.7.2.11). Genes: proB (FHX68_0416, A0A4Y3UP95)
  L-glutamate + ATP = L-glutamyl 5-phosphate + ADP [RHEA:14877]
Step 2 of 2: glutamate-5-semialdehyde dehydrogenase (EC 1.2.1.41). Genes: proA (FHX68_0417, A0A4Y3UKW0)
  L-glutamate 5-semialdehyde + phosphate + NADP(+) = L-glutamyl 5-phosphate + NADPH + H(+) [RHEA:19541]

Sub-pathway: L-proline from L-glutamate 5-semialdehyde
Step 1 of 1: pyrroline-5-carboxylate reductase (EC 1.5.1.2). Genes: proC (FHX68_2358, A0A4Y3UP73)
  L-proline + NAD(+) = (S)-1-pyrroline-5-carboxylate + NADH + 2 H(+) [RHEA:14105]
  L-proline + NADP(+) = (S)-1-pyrroline-5-carboxylate + NADPH + 2 H(+) [RHEA:14109]

Not placed at a step:
Other members. Genes: FHX68_2241 (A0A4Y3UQC6)
